# Phagosome - Cryptococcus depauperatus
KEGG pathway cdep04145
Organism: Cryptococcus depauperatus (Eukaryotes > Fungi > Basidiomycetes > Tremellomycetes)
Derived from the reference map by orthology, which does not show that the pathway is active here.
Class: Cellular Processes > Transport and catabolism

## Interactions and regulation (reference wiring, genes placed by orthology)
* The complex of L203_103180/L203_104494/L203_102768 + L203_104452 binds the complex of L203_100481 + L203_102641.
* L203_100481 binds L203_102641.

## Genes
* L203_101971 (91086183): (RefSeq) uncharacterized protein [K00914; EC 2.7.1.137]
* L203_100217 (91084433): (RefSeq) uncharacterized protein [K00921; EC 2.7.1.150]
* L203_104263 (91088473): (RefSeq) uncharacterized protein [K00921; EC 2.7.1.150]
* L203_104845 (91089054): V-type H+-transporting ATPase subunit H [K02144]
* L203_102003 (91086215): V-type H+-transporting ATPase subunit A [K02145; EC 7.1.2.2]
* L203_103699 (91087909): V-type H+-transporting ATPase subunit d [K02146]
* L203_102730 (91086941): V-type H+-transporting ATPase subunit B [K02147]
* L203_100674 (91084888): V-type H+-transporting ATPase subunit D [K02149]
* L203_100959 (91085173): V-type H+-transporting ATPase subunit E [K02150]
* L203_102970 (91087181): V-type H+-transporting ATPase subunit F [K02151]
* L203_103107 (91087318): V-type H+-transporting ATPase subunit G [K02152]
* L203_106289 (91090497): V-type H+-transporting ATPase subunit e [K02153]
* L203_103918 (91088128): V-type H+-transporting ATPase subunit a [K02154]
* L203_103553 (91087764): V-type H+-transporting ATPase 16kDa proteolipid subunit [K02155]
* L203_105325 (91089534): V-type H+-transporting ATPase 16kDa proteolipid subunit [K02155]
* L203_106223 (91090431): V-type H+-transporting ATPase 21kDa proteolipid subunit [K03661]
* L203_105564 (91089773): (RefSeq) uncharacterized protein [K04392]
* L203_101680 (91085893): (RefSeq) uncharacterized protein [K04648]
* L203_103378 (91087589): (RefSeq) protein translocase SEC61 complex gamma subunit, archaeal and eukaryotic [K07342]
* L203_100481 (91084697): tubulin alpha [K07374]
* L203_102641 (91086852): tubulin beta [K07375]
* L203_104452 (91088662): (RefSeq) uncharacterized protein [K07897; EC 3.6.5.2]
* L203_102219 (91086431): (RefSeq) uncharacterized protein [K08054]
* L203_106172 (91090380): (RefSeq) uncharacterized protein [K08333; EC 2.7.11.1]
* L203_100528 (91084744): (RefSeq) uncharacterized protein [K08334]
* L203_101102 (91085316): (RefSeq) ubiquitin-like protein ATG12 [K08336]
* L203_102829 (91087040): (RefSeq) E1-like protein-activating enzyme Gsa7p\/Apg7p [K08337]
* L203_100634 (91084849): (RefSeq) uncharacterized protein [K08339]
* L203_104753 (91088963): (RefSeq) uncharacterized protein [K08341]
* L203_106188 (91090396): (RefSeq) uncharacterized protein [K08342; EC 3.4.22.-]
* L203_104425 (91088635): (RefSeq) uncharacterized protein [K08343]
* L203_103081 (91087292): (RefSeq) uncharacterized protein [K08492]
* L203_103468 (91087679): (RefSeq) uncharacterized protein [K08515]
* L203_100197 (91084413): (RefSeq) uncharacterized protein [K08517]
* L203_106036 (91090244): (RefSeq) uncharacterized protein [K09481]
* L203_100851 (91085065): cation-dependent mannose-6-phosphate receptor [K10089]
* L203_103180 (91087391): dynein cytoplasmic 1 heavy chain [K10413]
* L203_104494 (91088704): dynein cytoplasmic 1 intermediate chain [K10415]
* L203_102768 (91086979): (RefSeq) uncharacterized protein [K10416]
* L203_103100 (91087311): dynein light chain LC8-type [K10418]
* L203_100821 (91085035): (RefSeq) uncharacterized protein [K10419]
* L203_100980 (91085194): dynactin 4 [K10426]
* L203_103608 (91087819): dynactin 5 [K10427]
* L203_100359 (91084575): dynactin 6 [K10428]
* L203_102825 (91087036): (RefSeq) protein transporter SEC61 subunit alpha [K10956]
* L203_101036 (91085250): (RefSeq) uncharacterized protein [K12182]
* L203_103398 (91087609): centractin [K16575]
* L203_102140 (91086352): actin-related protein 10 [K16576]
* L203_101498 (91085711): (RefSeq) uncharacterized protein [K20131]
* L203_101574 (91085787): (RefSeq) uncharacterized protein [K20179]
* L203_100928 (91085142): (RefSeq) uncharacterized protein [K20181]
* L203_102094 (91086306): (RefSeq) uncharacterized protein [K20182]
* L203_102378 (91086590): (RefSeq) uncharacterized protein [K20183]
* L203_101647 (91085860): (RefSeq) uncharacterized protein [K20184]
* L203_103896 (91088106): (RefSeq) uncharacterized protein [K20195]
* L203_104259 (91088469): (RefSeq) uncharacterized protein [K21249]
